FAD biosynthesis in Leptotrichia buccalis C-1013-b

Class: Cofactor biosynthesis. Proteins placed by automatic annotation (unreviewed entries).

Sub-pathway: FAD from FMN
Step 1 of 1: FAD synthase (EC 2.7.7.2); riboflavin kinase (EC 2.7.1.26). Genes: Lebu_1214 (C7NAC4)
  FMN + ATP + H(+) = FAD + diphosphate [RHEA:17237]
  riboflavin + ATP = FMN + ADP + H(+) [RHEA:14357]
